A KEGG organism pathway
Organism: Flavobacterium sediminis (Prokaryotes > Bacteria > Bacteroidota > Flavobacterium)
Derived from the reference map by orthology, which does not show that the pathway is active here.
Only part of this genome's gene assignments is listed here.

Reactions:
  ADP-glucose => Amylose. ADP-glucose + Amylose <=> ADP + Amylose (R02421, EC 2.4.1.21). Catalysed by starch synthase: DI487_07635.
  D-Glucose 1-phosphate <=> D-Glucose 6-phosphate (R08639, EC 5.4.2.2). Catalysed by phosphoglucomutase: DI487_02555.
  beta-D-Glucose 1-phosphate <=> D-Glucose 6-phosphate (R11310, EC 5.4.2.6). Catalysed by beta-phosphoglucomutase: pgmB (DI487_04010).
  D-Glucose 6-phosphate <=> D-Fructose 6-phosphate (R00771, EC 5.3.1.9). Catalysed by glucose-6-phosphate isomerase: DI487_06290.
  UDP-glucose + D-Glucose 6-phosphate => alpha,alpha'-Trehalose 6-phosphate. UDP-glucose + alpha-D-Glucose 6-phosphate <=> UDP + alpha,alpha'-Trehalose 6-phosphate (R02737, EC 2.4.1.15). Catalysed by trehalose 6-phosphate synthase/phosphatase: DI487_06855.
  alpha,alpha'-Trehalose 6-phosphate => alpha,alpha-Trehalose. alpha,alpha'-Trehalose 6-phosphate + H2O <=> alpha,alpha-Trehalose + Orthophosphate (R02778, EC 3.1.3.12). Catalysed by trehalose 6-phosphate synthase/phosphatase: DI487_06855.
  Cellobiose => D-Glucose. Cellobiose + H2O <=> 2 D-Glucose (R00306, EC 3.2.1.21). Catalysed by beta-glucosidase: DI487_12285, DI487_13620.
  Cellulose => Cellodextrin. Cellulose + H2O <=> Cellulose + Cellodextrin (R11307, EC 3.2.1.4). Catalysed by endoglucanase: DI487_13690, DI487_15490.
  Cellodextrin => Cellobiose + D-Glucose. Cellodextrin + (n-2) H2O <=> (n-2) D-Glucose + Cellobiose (R02887, EC 3.2.1.21). Catalysed by beta-glucosidase: DI487_12285, DI487_13620.
  Cellodextrin <=> Cellobiose (R11308, EC 3.2.1.4). Catalysed by endoglucanase: DI487_13690, DI487_15490.
  Starch => D-Glucose. Starch + H2O <=> D-Glucose + Starch (R01790, EC 3.2.1.3). Catalysed by glucan 1,4-alpha-glucosidase: DI487_04000.
  Maltose => D-Glucose + beta-D-Glucose 1-phosphate. Maltose + Orthophosphate <=> D-Glucose + beta-D-Glucose 1-phosphate (R01555, EC 2.4.1.8). Catalysed by maltose phosphorylase: DI487_04005.
  Dextrin => D-Glucose. Dextrin + H2O <=> D-Glucose + Dextrin (R01791, EC 3.2.1.3). Catalysed by glucan 1,4-alpha-glucosidase: DI487_04000.
  D-Fructose => D-Fructose 6-phosphate. ATP + D-Fructose <=> ADP + D-Fructose 6-phosphate (R00760, EC 2.7.1.4). Catalysed by fructokinase: DI487_08955.
  beta-D-Glucoside => D-Glucose. beta-D-Glucoside + H2O <=> D-Glucose + ROH (R03527, EC 3.2.1.21). Catalysed by beta-glucosidase: DI487_12285, DI487_13620.

The pathway described above: Starch and sucrose metabolism - Flavobacterium sediminis
KEGG pathway fse00500
Class: Metabolism > Carbohydrate metabolism
